Galactose metabolism in Acinetobacter parvus DSM 16617 = CIP 108168

Class: Carbohydrate metabolism. Proteins placed by automatic annotation (unreviewed entries).

Member: UDP-glucose 4-epimerase (EC 5.1.3.2). Genes: F988_01637 (N8QC70), F988_00069 (N8QG50)
  UDP-alpha-D-glucose = UDP-alpha-D-galactose [RHEA:22168]
